# Terpenoid backbone biosynthesis - Nitrosopumilus sp. K4
KEGG pathway nip00900
Organism: Nitrosopumilus sp. K4 (Prokaryotes > Archaea > Nitrososphaerota > Nitrosopumilus)
The steps and any description are KEGG's general ones. This genome's genes are matched to them by orthology.
Class: Metabolism > Metabolism of terpenoids and polyketides

C5 isoprenoid biosynthesis, mevalonate pathway, archaea (module M00849, complete in this genome)
1) Acetyl-CoA <=> Acetoacetyl-CoA. 2 Acetyl-CoA <=> CoA + Acetoacetyl-CoA (R00238, EC 2.3.1.9). Catalysed by acetyl-CoA C-acetyltransferase: NsoK4_00090, NsoK4_04060.
2) Acetoacetyl-CoA + Acetyl-CoA => (S)-3-Hydroxy-3-methylglutaryl-CoA. (S)-3-Hydroxy-3-methylglutaryl-CoA + CoA <=> Acetyl-CoA + H2O + Acetoacetyl-CoA (R01978, EC 2.3.3.10). Catalysed by hydroxymethylglutaryl-CoA synthase: NsoK4_03960.
3) (S)-3-Hydroxy-3-methylglutaryl-CoA <=> (R)-Mevalonate. (R)-Mevalonate + CoA + 2 NAD+ <=> (S)-3-Hydroxy-3-methylglutaryl-CoA + 2 NADH + 2 H+ (R02081, EC 1.1.1.88). Catalysed by hydroxymethylglutaryl-CoA reductase: NsoK4_08325.
4) (R)-Mevalonate => (R)-5-Phosphomevalonate. ATP + (R)-Mevalonate <=> ADP + (R)-5-Phosphomevalonate (R02245, EC 2.7.1.36). Catalysed by mevalonate kinase: mvk (NsoK4_07200).
5) (R)-5-Phosphomevalonate => trans-Anhydromevalonate 5-phosphate. (R)-5-Phosphomevalonate <=> trans-Anhydromevalonate 5-phosphate + H2O (R12894, EC 4.2.1.182). Catalysed by phosphomecalonate degydratase small subunit: NsoK4_08930; phosphomecalonate degydratase large subunit: NsoK4_08935.
6) trans-Anhydromevalonate 5-phosphate => Isopentenyl phosphate. trans-Anhydromevalonate 5-phosphate <=> Isopentenyl phosphate + CO2 (R12895, EC 4.1.1.126). Catalysed by flavin prenyltransferase: NsoK4_03665; anhydromevalonate phosphate decarboxylase: NsoK4_00285.
7) From the product of step 3: (R)-Mevalonate => (R)-Mevalonate 3-phosphate. Reaction R10779. No gene is listed for this step.
8) (R)-Mevalonate 3-phosphate => (R)-Mevalonate 3,5-bisphosphate. Reaction R10780. No gene is listed for this step.
9) (R)-Mevalonate 3,5-bisphosphate => Isopentenyl phosphate. Reaction R10781. No gene is listed for this step.
10) Isopentenyl phosphate => Isopentenyl diphosphate. ATP + Isopentenyl phosphate <=> ADP + Isopentenyl diphosphate (R10093, EC 2.7.4.26). Catalysed by isopentenyl phosphate kinase: NsoK4_07205.
11) Isopentenyl diphosphate <=> Dimethylallyl diphosphate (R01123, EC 5.3.3.2). Catalysed by isopentenyl-diphosphate Delta-isomerase: idi (NsoK4_07210).

C10-C20 isoprenoid biosynthesis, bacteria (module M00364, complete in this genome)
1) Dimethylallyl diphosphate + Isopentenyl diphosphate => Geranyl diphosphate. Dimethylallyl diphosphate + Isopentenyl diphosphate <=> Diphosphate + Geranyl diphosphate (R01658, EC 2.5.1.1). Catalysed by geranylgeranyl diphosphate synthase, type I: NsoK4_07215.
2) Geranyl diphosphate + Isopentenyl diphosphate => trans,trans-Farnesyl diphosphate. Geranyl diphosphate + Isopentenyl diphosphate <=> Diphosphate + trans,trans-Farnesyl diphosphate (R02003, EC 2.5.1.10). Catalysed by geranylgeranyl diphosphate synthase, type I: NsoK4_07215.
3) trans,trans-Farnesyl diphosphate + Isopentenyl diphosphate => Geranylgeranyl diphosphate. trans,trans-Farnesyl diphosphate + Isopentenyl diphosphate <=> Diphosphate + Geranylgeranyl diphosphate (R02061, EC 2.5.1.29). Catalysed by geranylgeranyl diphosphate synthase, type I: NsoK4_07215.

Further reactions
* trans,trans-Farnesyl diphosphate => all-trans-Octaprenyl diphosphate. trans,trans-Farnesyl diphosphate + 5 Isopentenyl diphosphate <=> all-trans-Octaprenyl diphosphate + 5 Diphosphate (R09248, EC 2.5.1.90). Catalysed by octaprenyl-diphosphate synthase: NsoK4_07410.
* Geranylgeranyl diphosphate => tritrans,heptacis-Undecaprenyl diphosphate. Geranylgeranyl diphosphate + 7 Isopentenyl diphosphate <=> 7 Diphosphate + tritrans,heptacis-Undecaprenyl diphosphate (R09730, EC 2.5.1.89). Catalysed by tritrans,polycis-undecaprenyl-diphosphate synthase [geranylgeranyl-diphosphate specific]: uppS (NsoK4_01175).

Modules complete in this genome
* C10-C20 isoprenoid biosynthesis, bacteria (M00364)
* C10-C20 isoprenoid biosynthesis, archaea (M00365)
* C5 isoprenoid biosynthesis, mevalonate pathway, archaea (M00849)
